Organism: Lachnoanaerobaculum umeaense DSM 23576, genome GCF_003589745.1 (Clostridia); 2 of 33 orthologous groups of one pathway present.

- Rpl7Ae, Ribosomal protein L7Ae (RNA K-turn-binding protein) (COG1358): D4A81_RS08445 (WP_111525499.1, 101 aa)
- RPL14A, Ribosomal protein L14E/L6E/L27E (COG2163): D4A81_RS03505 (WP_111525426.1, 91 aa)
Not found in this genome: RPP1A (COG2058), RPL13 (COG4352), RPL15A (COG1632), RPL18A (COG1727), RPL19A (COG2147), RPL20A (COG2157), RPL21A (COG2139), RPL24A (COG2075), RPL30E (COG1911), RPL31A (COG2097), Rpl32e (COG1717), RPL34A (COG2174), Rpl35A (COG2451), RPL43A (COG1997), RPL37A (COG2126), RPL39 (COG2167), RPL40A (COG1552), RPL42A (COG1631), RPS3A (COG1890), RPS4A (COG1471), RPS6A (COG2125), RPS8A (COG2007), RPS17A (COG1383), RPS19A (COG2238), RPS24A (COG2004), RPS25 (COG4901), RPS26B (COG4830), RPS27ae (COG1998), RPS27A (COG2051), RPS28A (COG2053), RPS30 (COG4919)

Pathway or system: Archaeal ribosomal proteins.
